Siroheme biosynthesis in Sphaerisporangium rubeum

Class: Porphyrin-containing compound metabolism. Proteins placed by automatic annotation (unreviewed entries).

Sub-pathway: sirohydrochlorin from precorrin-2
Step 1 of 1: precorrin-2 dehydrogenase (EC 1.3.1.76). Genes: BJ992_004717 (A0A7X0IHD9)
  precorrin-2 + NAD(+) = sirohydrochlorin + NADH + 2 H(+) [RHEA:15613]
